UDP-alpha-D-xylose biosynthesis in Apteryx owenii

Class: Nucleotide-sugar biosynthesis. Proteins placed by automatic annotation (unreviewed entries).

Sub-pathway: UDP-alpha-D-xylose from UDP-alpha-D-glucuronate
Step 1 of 1: UDP-glucuronate decarboxylase (EC 4.1.1.35). Genes: ENSAOWG00000003641.1 (A0A8B9P6R9)
  UDP-alpha-D-glucuronate + H(+) = UDP-alpha-D-xylose + CO2 [RHEA:23916]
